L-histidine biosynthesis in Paraburkholderia graminis C4D1M

Class: Amino-acid biosynthesis. Proteins placed by automatic annotation (unreviewed entries).

Sub-pathway: L-histidine from 5-phospho-alpha-D-ribose 1-diphosphate
Step 1 of 9: ATP phosphoribosyltransferase (EC 2.4.2.17). Genes: hisG (BgramDRAFT_5715, B1G8G1)
  1-(5-phospho-beta-D-ribosyl)-ATP + diphosphate = 5-phospho-alpha-D-ribose 1-diphosphate + ATP [RHEA:18473]
Step 2 of 9: phosphoribosyl-ATP diphosphatase (EC 3.6.1.31). Genes: hisE (BgramDRAFT_5724, B1G8H0)
  1-(5-phospho-beta-D-ribosyl)-ATP + H2O = 1-(5-phospho-beta-D-ribosyl)-5'-AMP + diphosphate + H(+) [RHEA:22828]
Step 3 of 9: phosphoribosyl-AMP cyclohydrolase (EC 3.5.4.19); phosphoribosyl-ATP diphosphatase (EC 3.6.1.31). Genes: hisI (BgramDRAFT_5723, B1G8G9)
  1-(5-phospho-beta-D-ribosyl)-5'-AMP + H2O = 1-(5-phospho-beta-D-ribosyl)-5-[(5-phospho-beta-D-ribosylamino)methylideneamino]imidazole-4-carboxamide [RHEA:20049]
  1-(5-phospho-beta-D-ribosyl)-ATP + H2O = 1-(5-phospho-beta-D-ribosyl)-5'-AMP + diphosphate + H(+) [RHEA:22828]
Step 4 of 9: 1-(5-phosphoribosyl)-5-[(5-phosphoribosylamino)methylideneamino]imidazole-4-carboxamide isomerase (EC 5.3.1.16). Genes: hisA (BgramDRAFT_5721, B1G8G7)
  1-(5-phospho-beta-D-ribosyl)-5-[(5-phospho-beta-D-ribosylamino)methylideneamino]imidazole-4-carboxamide = 5-[(5-phospho-1-deoxy-D-ribulos-1-ylimino)methylamino]-1-(5-phospho-beta-D-ribosyl)imidazole-4-carboxamide [RHEA:15469]
Step 5 of 9: imidazole glycerol-phosphate synthase (EC 4.3.2.10). Genes: hisF (BgramDRAFT_5722, B1G8G8)
  5-[(5-phospho-1-deoxy-D-ribulos-1-ylimino)methylamino]-1-(5-phospho-beta-D-ribosyl)imidazole-4-carboxamide + L-glutamine = D-erythro-1-(imidazol-4-yl)glycerol 3-phosphate + 5-amino-1-(5-phospho-beta-D-ribosyl)imidazole-4-carboxamide + L-glutamate + H(+) [RHEA:24793]
Step 5 of 9: imidazole glycerol-phosphate synthase (EC 4.3.2.10); glutaminase (EC 3.5.1.2). Genes: hisH (BgramDRAFT_5720, B1G8G6)
  5-[(5-phospho-1-deoxy-D-ribulos-1-ylimino)methylamino]-1-(5-phospho-beta-D-ribosyl)imidazole-4-carboxamide + L-glutamine = D-erythro-1-(imidazol-4-yl)glycerol 3-phosphate + 5-amino-1-(5-phospho-beta-D-ribosyl)imidazole-4-carboxamide + L-glutamate + H(+) [RHEA:24793]
  L-glutamine + H2O = L-glutamate + NH4(+) [RHEA:15889]
Step 6 of 9: imidazoleglycerol-phosphate dehydratase (EC 4.2.1.19). Genes: hisB (BgramDRAFT_5718, B1G8G4)
  D-erythro-1-(imidazol-4-yl)glycerol 3-phosphate = 3-(imidazol-4-yl)-2-oxopropyl phosphate + H2O [RHEA:11040]
Step 7 of 9: histidinol-phosphate transaminase (EC 2.6.1.9). Genes: hisC (BgramDRAFT_1481, B1FWW8), hisC (BgramDRAFT_3683, B1G2V6), hisC (BgramDRAFT_5717, B1G8G3)
  L-histidinol phosphate + 2-oxoglutarate = 3-(imidazol-4-yl)-2-oxopropyl phosphate + L-glutamate [RHEA:23744]
Step 9 of 9: histidinol dehydrogenase (EC 1.1.1.23). Genes: hisD (BgramDRAFT_5716, B1G8G2)
  L-histidinol + 2 NAD(+) + H2O = L-histidine + 2 NADH + 3 H(+) [RHEA:20641]

Not placed at a step:
Other members. Genes: hisZ (BgramDRAFT_4750, B1G5W3)
